Inositol phosphate metabolism - Streptomyces nodosus
KEGG pathway snq00562
Organism: Streptomyces nodosus (Prokaryotes > Bacteria > Actinomycetota > Streptomyces)
Projected from a reference pathway through KEGG orthologs, so not all of it need apply to this organism.
Class: Metabolism > Carbohydrate metabolism

[Reactions]
1D-myo-Inositol 3-phosphate => myo-Inositol. 1D-myo-Inositol 3-phosphate + H2O <=> myo-Inositol + Orthophosphate (R01187, EC 3.1.3.25). Catalysed by myo-inositol-1(or 4)-monophosphatase: CP978_25305, CP978_28235, CP978_28245.
1-Phosphatidyl-D-myo-inositol => Inositol 1-phosphate. 1-Phosphatidyl-D-myo-inositol + H2O <=> Inositol 1-phosphate + 1,2-Diacyl-sn-glycerol (R03332, EC 3.1.4.3). Catalysed by phospholipase C: CP978_31795.
Inositol 1-phosphate => myo-Inositol. Inositol 1-phosphate + H2O <=> myo-Inositol + Orthophosphate (R01185, EC 3.1.3.25). Catalysed by myo-inositol-1(or 4)-monophosphatase: CP978_25305, CP978_28235, CP978_28245.
myo-Inositol <=> 2,4,6/3,5-Pentahydroxycyclohexanone. myo-Inositol + NAD+ <=> 2,4,6/3,5-Pentahydroxycyclohexanone + NADH + H+ (R01183, EC 1.1.1.18). Catalysed by myo-inositol 2-dehydrogenase / D-chiro-inositol 1-dehydrogenase: CP978_26795, CP978_27210.
2,4,6/3,5-Pentahydroxycyclohexanone <=> 3D-3,5/4-Trihydroxycyclohexane-1,2-dione. 2,4,6/3,5-Pentahydroxycyclohexanone <=> 3D-3,5/4-Trihydroxycyclohexane-1,2-dione + H2O (R02782, EC 4.2.1.44). Catalysed by inosose dehydratase: CP978_03275, CP978_27205.
3D-3,5/4-Trihydroxycyclohexane-1,2-dione => 5-Deoxy-D-glucuronate. 3D-3,5/4-Trihydroxycyclohexane-1,2-dione + H2O <=> 5-Deoxy-D-glucuronate (R08603, EC 3.7.1.22). Catalysed by 3D-(3,5/4)-trihydroxycyclohexane-1,2-dione acylhydrolase (decyclizing): iolD (CP978_03235), iolD (CP978_27170).
5-Deoxy-D-glucuronate <=> 2-Deoxy-5-keto-D-gluconic acid (R08503, EC 5.3.1.30). Catalysed by 5-deoxy-glucuronate isomerase: iolB (CP978_03240), iolB (CP978_27175).
2-Deoxy-5-keto-D-gluconic acid => 2-Deoxy-5-keto-D-gluconic acid 6-phosphate. 2-Deoxy-5-keto-D-gluconic acid + ATP <=> 2-Deoxy-5-keto-D-gluconic acid 6-phosphate + ADP (R05661, EC 2.7.1.92). Catalysed by 5-dehydro-2-deoxygluconokinase: iolC (CP978_03250), iolC (CP978_27185).
3-Oxopropanoate => Acetyl-CoA. 3-Oxopropanoate + CoA + NAD+ <=> Acetyl-CoA + CO2 + NADH + H+ (R00705, EC 1.2.1.18, 1.2.1.27). Catalysed by malonate-semialdehyde dehydrogenase (acetylating) / methylmalonate-semialdehyde dehydrogenase: mmsA (CP978_12670), mmsA (CP978_31680).
3-Oxopropanoate => Acetyl-CoA. 3-Oxopropanoate + CoA + NADP+ <=> Acetyl-CoA + CO2 + NADPH + H+ (R00706, EC 1.2.1.18). Catalysed by malonate-semialdehyde dehydrogenase (acetylating) / methylmalonate-semialdehyde dehydrogenase: mmsA.
Glycerone phosphate => D-Glyceraldehyde 3-phosphate. D-Glyceraldehyde 3-phosphate <=> Glycerone phosphate (R01015, EC 5.3.1.1). Catalysed by triosephosphate isomerase (TIM): CP978_09415.
1D-myo-Inositol 3-phosphate => 1-Phosphatidyl-1D-myo-inositol 3-phosphate. 1D-myo-Inositol 3-phosphate + CDP-diacylglycerol <=> 1-Phosphatidyl-1D-myo-inositol 3-phosphate + CMP (R13328, EC 2.7.8.-). Catalysed by phosphatidylinositol phosphate synthase: CP978_07155.
myo-Inositol 4-phosphate => myo-Inositol. myo-Inositol 4-phosphate + H2O <=> myo-Inositol + Orthophosphate (R01186, EC 3.1.3.25). Catalysed by myo-inositol-1(or 4)-monophosphatase: CP978_25305, CP978_28235, CP978_28245.
D-Glucose 6-phosphate <=> 1D-myo-Inositol 3-phosphate (R07324, EC 5.5.1.4). Catalysed by myo-inositol-1-phosphate synthase: CP978_17330, CP978_27525.
1D-chiro-Inositol <=> 1-Keto-D-chiro-inositol. 1D-chiro-Inositol + NAD+ <=> 1-Keto-D-chiro-inositol + NADH + H+ (R09951, EC 1.1.1.369). Catalysed by myo-inositol 2-dehydrogenase / D-chiro-inositol 1-dehydrogenase: CP978_26795, CP978_27210.

[Compounds on the reference map, across all species]
Acetyl-CoA; D-Glucose 6-phosphate; Glycerone phosphate; D-Glyceraldehyde 3-phosphate; myo-Inositol; D-Glucuronate; 3-Oxopropanoate; D-Tagaturonate; 1,2-Diacyl-sn-glycerol; 2,4,6/3,5-Pentahydroxycyclohexanone; Inositol 1-phosphate; 1-Phosphatidyl-D-myo-inositol; Phytic acid; 1D-myo-Inositol 1,4-bisphosphate; 1D-myo-Inositol 1,3,4-trisphosphate; D-myo-Inositol 1,4,5-trisphosphate; 1D-myo-Inositol 1,3,4,5-tetrakisphosphate; 1-Phosphatidyl-1D-myo-inositol 4-phosphate; 1D-myo-Inositol 1,3,4,5,6-pentakisphosphate; myo-Inositol 4-phosphate; D-Bornesitol; L-Bornesitol; 1D-myo-Inositol 3-phosphate; D-myo-Inositol 1,3-bisphosphate; D-myo-Inositol 3,4-bisphosphate; 3D-3,5/4-Trihydroxycyclohexane-1,2-dione; 1D-myo-Inositol 1,3,4,6-tetrakisphosphate; 1D-myo-Inositol 3,4,5,6-tetrakisphosphate; 1-Phosphatidyl-1D-myo-inositol 3-phosphate; D-myo-Inositol 1,2,4,5,6-pentakisphosphate; Inositol 1,2,3,5,6-pentakisphosphate; 1-Phosphatidyl-D-myo-inositol 4,5-bisphosphate; Phosphatidylinositol-3,4,5-trisphosphate; scyllo-Inositol; 2-Deoxy-5-keto-D-gluconic acid; 2-Deoxy-5-keto-D-gluconic acid 6-phosphate; 1-Phosphatidyl-1D-myo-inositol 3,4-bisphosphate; 1D-myo-Inositol 1,4,5,6-tetrakisphosphate; 1-Phosphatidyl-1D-myo-inositol 3,5-bisphosphate; 1-Phosphatidyl-1D-myo-inositol 5-phosphate; 5-Deoxy-D-glucuronate; CDP-1L-myo-inositol; Bis(1L-myo-inositol)-3,1'-phosphate 1-phosphate; 1D-chiro-Inositol; 1-Keto-D-chiro-inositol; 3-Dehydro-scyllo-inosose; 5-Dehydro-L-gluconate

[Related pathways]
Glycolysis / Gluconeogenesis; Citrate cycle (TCA cycle); Pentose and glucuronate interconversions; Glycerophospholipid metabolism
